3,4-dihydroxybenzoate biosynthesis in Nocardioides scoriae

Class: Aromatic compound metabolism. Proteins placed by automatic annotation (unreviewed entries).

Sub-pathway: 3,4-dihydroxybenzoate from 3-dehydroquinate
Step 2 of 2: 3-dehydroshikimate dehydratase (EC 4.2.1.118). Genes: SAMN04488570_2405 (A0A1H1U3T4)
  3-dehydroshikimate = 3,4-dihydroxybenzoate + H2O [RHEA:24848]
